# PIK3R3
Organism: Homo sapiens
Evidence: text mining, prediction, high-throughput screens or automatic expansion of pathway diagrams; not curated as such by hand
Identifier: Q92569
Protein name: Phosphatidylinositol 3-kinase regulatory subunit gamma

Text-mined or predicted regulation:
FOS (Protein c-Fos) induces transcription of PIK3R3 [ExTRI, PAZAR, DoRothEA confidence D; PMID 23354733]
Transcription factors without a cited paper, each regulates transcription of PIK3R3: CEBPA, E2F1, E2F4, EGR1, ETS1, FOXA1, FOXP1, MITF, STAT1, TFAP2C, ZNF263 [PAZAR, DoRothEA confidence D]; E2F6, EP300, MAX [ENCODE-proximal]; IRF1, IRF2, NFYA, NFYB [ReMap, DoRothEA confidence D]